Mismatch repair - Geobacillus kaustophilus
KEGG pathway gka03430
Organism: Geobacillus kaustophilus (Prokaryotes > Bacteria > Bacilli > Geobacillus)
Genes are placed on KEGG's reference pathway by orthology. The organism may not use every step.
Class: Genetic Information Processing > Replication and repair

DNA mismatch repair (MMR) is a highly conserved biological pathway that plays a key role in maintaining genomic stability. MMR corrects DNA mismatches generated during DNA replication, thereby preventing mutations from becoming permanent in dividing cells. MMR also suppresses homologous recombination and was recently shown to play a role in DNA damage signaling. Defects in MMR are associated with genome-wide instability, predisposition to certain types of cancer including HNPCC, resistance to certain chemotherapeutic agents, and abnormalities in meiosis and sterility in mammalian systems. The Escherichia coli MMR pathway has been extensively studied and is well characterized. In E. coli, the mismatch-activated MutS-MutL-ATP complex licenses MutH to incise the nearest unmethylated GATC sequence. UvrD and an exonuclease generate a gap. This gap is filled by pol III and DNA ligase. The GATC sites are then methylated by Dam. Several human MMR proteins have been identified based on their homology to E. coli MMR proteins. These include human homologs of MutS and MutL. Although E. coli MutS and MutL proteins are homodimers, human MutS and MutL homologs are heterodimers. The role of hemimethylated dGATC sites as a signal for strand discrimination is not conserved from E. coli to human. Human MMR is presumed to be nick-directed in vivo, and is thought to discriminate daughter and template strands using a strand-specific nick.

Genes
- mutS (GK1306): DNA mismatch repair protein [K03555]
- GK2693: DNA mismatch repair protein [K07456]
- mutL (GK1307): DNA mismatch repair protein [K03572]
- GK0275: ATP-dependent DNA helicase [K03657; EC 5.6.2.4]
- GK1383: hypothetical protein [K03657; EC 5.6.2.4]
- GK2395: exodeoxyribonuclease VII large subunit [K03601; EC 3.1.11.6]
- GK2394: exodeoxyribonuclease VII small subunit (exonuclease VII small subunit) [K03602; EC 3.1.11.6]
- GK0594: single strand DNAspecific exonuclease [K07462; EC 3.1.-.-]
- GK2580: single-strand DNA-specific exonuclease [K07462; EC 3.1.-.-]
- GK3191: single-strand DNA-binding protein [K03111]
- GK3481: single-strand DNA-binding protein [K03111]
- GK2744: DNA-directed DNA polymerase III alpha subunit [K02337; EC 2.7.7.7]
- polC (GK1258): DNA-directed DNA polymerase III alpha chain [K03763; EC 2.7.7.7]
- dnaN (GK0002): DNA-directed DNA polymerase III beta subunit [K02338; EC 2.7.7.7]
- dnaX (GK0017): DNA-directed DNA polymerase III gamma and tau subunits [K02343; EC 2.7.7.7]
- GK2513: hypothetical conserved protein [K02340; EC 2.7.7.7]
- GK0025: DNA-directed DNA polymerase III delta' subunit [K02341; EC 2.7.7.7]
- GK1454: hypothetical conserved protein [K02342; EC 2.7.7.7]
- GK0276: DNA ligase (polydeoxyribonucleotide synthase[NAD+]) [K01972; EC 6.5.1.2]
- GKP08: type IIs modification methyltransferase [K06223; EC 2.1.1.72]
